Cell wall organisation > pectin > rhamnogalacturonan I > biosynthesis > rhamnosyltransferase (RRT)
Spirodela polyrhiza, MapMan bin assignment (MapMan store resource 545)

Identifier: 21.3.2.1.1
Parent bin: Cell wall organisation > pectin > rhamnogalacturonan I > biosynthesis

Genes assigned to this bin (4):
spipo10g0038100, spipo12g0016000, spipo2g0035700, spipo3g0013000
